L-cysteine biosynthesis in Inquilinus limosus

Class: Amino-acid biosynthesis. Proteins placed by automatic annotation (unreviewed entries).

Sub-pathway: L-cysteine from L-serine
Step 1 of 2: serine O-acetyltransferase (EC 2.3.1.30). Genes: BWR60_30785 (A0A211ZA30)
  L-serine + acetyl-CoA = O-acetyl-L-serine + CoA [RHEA:24560]
